MapMan bin: Enzyme classification > EC_6 ligases > EC_6.1 ligase forming carbon-oxygen bond
Species: Asparagus officinalis
Database: MapMan bin assignment (PLAZA 5.0)
Identifier: 50.6.1
Parent bin: Enzyme classification > EC_6 ligases

Genes assigned to this bin (1):
- evm.TU.AsparagusV1_05.1197.V1.1
